Spermidine biosynthesis in Xanthomonas graminis pv. arrhenatheri LMG 727

Class: Amine and polyamine biosynthesis. Proteins placed by automatic annotation (unreviewed entries).

Sub-pathway: spermidine from putrescine
Step 1 of 1: spermidine synthase (EC 2.5.1.16). Genes: speE (XTALMG727_3635, A0A0K3A6F0)
  S-adenosyl 3-(methylsulfanyl)propylamine + putrescine = S-methyl-5'-thioadenosine + spermidine + H(+) [RHEA:12721]
